EMBL GEMs Caldilinea aerophila DSM 14535 NBRC 104270, a genome-scale metabolic model of Caldilinea aerophila DSM 14535 NBRC 104270: subsystems with one or two reactions
The model file names no subsystems; reactions are grouped by the subsystem or pathway that their identifiers have in BiGG, VMH, KEGG or MetaCyc, so a group may be only a fragment of its pathway.

Glycolysis
1. Dehydrogluconokinase (2DHGLCK), EC 2.7.1.13
   ATP + 2 H+ + 2-Dehydro-D-gluconate => ADP + 6-Phospho-2-dehydro-D-gluconate  (cytosol)
   Genes: WP_044276291.1
2. Phosphogluconate 2 dehydrogenase (PGLCNDH), EC 1.1.1.43
   Nicotinamide adenine dinucleotide phosphate - reduced + 6-Phospho-2-dehydro-D-gluconate <=> 6-Phospho-D-gluconate + 2 H+ + Nicotinamide adenine dinucleotide phosphate  (cytosol)
   Genes: WP_044276333.1

Ubiquinone and other terpenoid-quinone biosynthesis
1. 2 succinyl 6 hydroxy 2 4 cyclohexadiene 1 carboxylate synthase (2S6HCCi), EC 2.2.1.9, 2.5.1.64, 4.1.1.71
   2-Oxoglutarate + H+ + Isochorismate => 2-Succinyl-6-hydroxy-2,4-cyclohexadiene-1-carboxylate + CO2 + Pyruvate  (cytosol)
   Genes: WP_014433559.1

Pentose and glucuronate interconversions
1. Alpha-N-arabinofuranosidase (ABFA)
   2 H2O + Alpha-L-Arabinan (3 subunits) => 3 L-Arabinose  (extracellular space)
   Genes: WP_014434912.1
2. RBK Dr (RBK_Dr), EC 2.7.1.16, 2.7.1.47
   ATP + D-Ribulose => ADP + H+ + D-Ribulose 5-phosphate  (cytosol)
   Genes: WP_014433753.1

Pyruvate Met
1. Acylphosphatase (2) (ACYP_2), EC 3.6.1.7
   Acetyl phosphate + H2O => Acetate + H+ + Phosphate  (cytosol)
   Genes: WP_014434756.1

Nucleotide Metabolism
1. Adenylate kinase (Inorganic triphosphate) (ADK2), EC 2.7.4.3
   AMP + Inorganic triphosphate <=> ADP + Diphosphate  (cytosol)
   Genes: WP_014431670.1
2. CTP synthase  NH3 (CTPS1), EC 6.3.4.2
   ATP + Ammonium + UTP => ADP + CTP + 2 H+ + Phosphate  (cytosol)
   Genes: WP_014432534.1

Nucleotides
1. Adenylate kinase (d form) (ADKd)
   DAMP + DATP <=> 2 DADP  (cytosol)
   Genes: WP_014431670.1
2. Sulfate adenylyltransferase (SADT), EC 2.7.7.4
   ATP + H+ + Sulfate => Adenosine 5'-phosphosulfate + Diphosphate  (cytosol)
   Genes: WP_014433153.1

Purine synthesis
1. Adenosine kinase (ADNK3)
   Adenosine + GTP => AMP + GDP + H+  (cytosol)
   Genes: WP_014433050.1
2. Adenosine kinase (ADNK4)
   Adenosine + DGTP => AMP + DGDP + H+  (cytosol)
   Genes: WP_014433050.1

Thiamine metabolism
1. 4 amino 5 hydroxymethyl 2 methylpyrimidine synthetase (AHMMPS)
   5-amino-1-(5-phospho-D-ribosyl)imidazole + 2 H+ => 4-Amino-5-hydroxymethyl-2-methylpyrimidine + Glycolaldehyde + Phosphate  (cytosol)

Purine metabolism (De novo)
1. Phosphoribosylaminoimidazole carboxylase  ATP dependent (AIRC1)
   5-amino-1-(5-phospho-D-ribosyl)imidazole + ATP + CO2 + H2O => 5-amino-1-(5-phospho-D-ribosyl)imidazole-4-carboxylate + ADP + 2 H+ + Phosphate  (cytosol)
   Genes: WP_014431418.1 and WP_014431419.1

1 2 Propanediol Catabolism
1. Alcohol dehydrogenase Propanal (ALCD3ir), EC 1.1.1.202
   H+ + Nicotinamide adenine dinucleotide - reduced + Propanal <=> Nicotinamide adenine dinucleotide + 1-Propanol  (cytosol)
   Genes: WP_014433958.1 or WP_083857359.1
2. Methylmalonate-semialdehyde dehydrogenase (propanol) (MMSAD2), EC 1.2.1.87
   Coenzyme A + Nicotinamide adenine dinucleotide + Propanal <=> H+ + Nicotinamide adenine dinucleotide - reduced + Propanoyl-CoA  (cytosol)
   Genes: WP_014433892.1

Redox Metabolism
1. Peroxidase (multiple substrates) (PRDX), EC 1.11.1.7
   Hydrogen peroxide + Methanol => Formaldehyde + 2 H2O  (cytosol)
   Genes: WP_014434518.1
2. Aldehyde dehydrogenase  formaldehyde  NAD (ALDD1), EC 1.2.1.46
   Formaldehyde + H2O + Nicotinamide adenine dinucleotide => Formate + 2 H+ + Nicotinamide adenine dinucleotide - reduced  (cytosol)
   Genes: WP_014433207.1

beta-Alanine metabolism
1. B alanine pyruvate aminotransferase (APATr), EC 2.6.1.18
   Beta-Alanine + Pyruvate <=> L-Alanine + Malonate semialdehyde  (cytosol)

Alternate Carbon and Nitrogen source, Amines and Polyamines Metabolism
1. Betaine-aldehyde dehydrogenase (BETALDHy), EC 1.2.1.8
   Betaine aldehyde + H2O + Nicotinamide adenine dinucleotide phosphate => Glycine betaine + 2 H+ + Nicotinamide adenine dinucleotide phosphate - reduced  (cytosol)
   Genes: WP_014433207.1
2. CHOLINE-SULFATASE-RXN (CHOLSH), EC 3.1.6.6
   H2O + Choline sulfate => Choline + H+ + Sulfate  (cytosol)
   Genes: WP_014433006.1

Aromatic Compounds Degradation, Toluene Pathway
1. Catechol 2 3 dioxygenase (CAT23DOX), EC 1.13.11.2
   O2 + Catechol => 2-Hydroxymuconate semialdehyde  (cytosol)
   Genes: WP_014435359.1
2. 2 hydroxymuconic semi aldehyde (HMSH), EC 3.7.1.9
   H2O + 2-Hydroxymuconate semialdehyde => Formate + 2 H+ + 2-Oxopent-4-enoate  (cytosol)
   Genes: WP_014435354.1

Other Amino Acid Metabolism
1. Choline dehydrogenase (CHOLD), EC 1.1.1.1
   Choline + Nicotinamide adenine dinucleotide => Betaine aldehyde + H+ + Nicotinamide adenine dinucleotide - reduced  (cytosol)
   Genes: WP_014433469.1 or WP_014433958.1

Transport, ABC system
1. Choline sulfate ABC transporter (CHOLSabc)
   ATP [cytosol] + H2O [cytosol] + Choline sulfate [periplasm] => ADP [cytosol] + H+ [cytosol] + Phosphate [cytosol] + Choline sulfate [cytosol]

Purine metabolism
1. Deoxyadenosine kinase (DADNK), EC 2.7.1.76
   ATP + Deoxyadenosine => ADP + DAMP + H+  (cytosol)
   Genes: WP_083857676.1
2. Nucleoside diphosphate kinase  ATPIDP (NDPK9), EC 2.7.4.6
   ATP + IDP => ADP + ITP  (cytosol)
   Genes: WP_044276202.1

Folate biosynthesis
1. Dihydroneopterin aldolase (DHNPA_1)
   Dihydroneopterin => Glycolaldehyde + 2 Amino 4 hydroxy 6 hydroxymethyl 7 8 dihydropteridine  (cytosol)

Polyprenyl Metabolism
1. Decaprenyl synthase (DPPS), EC 2.5.1.91
   Farnesyl diphosphate + 7 Isopentenyl diphosphate => 7 Diphosphate + All trans Decaprenyl diphosphate  (cytosol)
   Genes: WP_014435374.1
2. Undecaprenyl-diphosphate synthase (UDPDPS)
   Isopentenyl diphosphate + All trans Decaprenyl diphosphate => Diphosphate + Undecaprenyl diphosphate  (cytosol)
   Genes: WP_014435374.1

Cellulose Metabolism
1. Endoglucanase (beta-1,4 glc) (extracellular) (EGLUCe)
   124 H2O + Celluose (n=500 repeating units, beta-1,4 glc) => 125 Cellulose (n=4 repeating units)  (extracellular space)
   Genes: WP_014432063.1

Wood Ljungadhl Pathway
1. Formate Dehydrogenase(Ferredoxin dependent) (FDH7)
   CO2 + H+ + Ferredoxin (reduced form 4:2) => Formate + Ferredoxin (oxidized form 4:2)  (cytosol)
   Genes: WP_014431920.1
2. 5,10-methylenetetrahydrofolate reductase (Ferredoxin) Electron bifurcating (MTHFR5)
   H+ + 5,10-Methylenetetrahydrofolate + 2 Nicotinamide adenine dinucleotide - reduced + Ferredoxin (oxidized form 4:2) <=> 5-Methyltetrahydrofolate + 2 Nicotinamide adenine dinucleotide + Ferredoxin (reduced form 4:2)  (cytosol)
   Genes: WP_014433252.1 and WP_044276398.1

Phosphate and sulfur
1. FMN dependent monooxygenase  taurine (FDMO4_1)
   O2 + Taurine + Flavin mononucleotide reduced => FMN + H+ + H2O + Sulfite + Aminoacetaldehyde  (cytosol)
2. Sulfite reductase  NADPH2 (SULR_1), EC 1.8.1.2
   4 H+ + 3 Nicotinamide adenine dinucleotide phosphate - reduced + Sulfite => 3 H2O + Hydrogen sulfide + 3 Nicotinamide adenine dinucleotide phosphate  (cytosol)
   Genes: WP_014433157.1

Putative Transporters
1. D-galactarte transport via proton symport, reversible (GALCTt2r)
   D-Galactarate [extracellular space] + H+ [extracellular space] <=> D-Galactarate [cytosol] + H+ [cytosol]

One carbon pool by folate
1. Glycine cleavage complex (GCCb), EC 2.1.2.10
   5,6,7,8-Tetrahydrofolate + S Aminomethyldihydrolipoylprotein => 5,10-Methylenetetrahydrofolate + Ammonium + Dihydrolipolprotein  (cytosol)
   Genes: WP_044276174.1

DGLU transport
1. D glutamate transport in via proton symport (GLU_Dt2)
   H+ [extracellular space] + D-Glutamate [extracellular space] => D-Glutamate [cytosol] + H+ [cytosol]

Glyoxylate Metabolism
1. Glycolate dehydrogenase (NAD) (GLYCLTDx), EC 1.1.1.79
   Glyoxylate + H+ + Nicotinamide adenine dinucleotide - reduced => Glycolate + Nicotinamide adenine dinucleotide  (cytosol)
   Genes: WP_014432079.1 or WP_014435127.1 or WP_044276333.1
2. Glycolate dehydrogenase (NADP) (GLYCLTDy), EC 1.1.1.79
   Glyoxylate + H+ + Nicotinamide adenine dinucleotide phosphate - reduced => Glycolate + Nicotinamide adenine dinucleotide phosphate  (cytosol)
   Genes: WP_014432079.1 or WP_044276333.1

Fatty acid elongation
1. B-ketoacyl synthetase (palmitate, n-C16:0) (KAS8), EC 2.3.1.85
   Acetyl-CoA + 20 H+ + 7 Malonyl-CoA + 14 Nicotinamide adenine dinucleotide phosphate - reduced => 7 CO2 + 8 Coenzyme A + 6 H2O + Hexadecanoate (n-C16:0) + 14 Nicotinamide adenine dinucleotide phosphate  (cytosol)
   Genes: WP_044276164.1 and WP_044276304.1

Channel-type facilitator
1. Potassium transport out via proton antiport (Kt3r)
   Potassium [cytosol] + H+ [extracellular space] => H+ [cytosol] + Potassium [extracellular space]
   Genes: WP_014434646.1 or WP_014434647.1 or WP_044276660.1 or WP_044276661.1 or WP_083857677.1

Laminarine Metabolism
1. Laminaribiase (LMN2)
   H2O + Laminaribiose => 2 D-Glucose  (cytosol)
   Genes: WP_014431580.1 or WP_014432232.1
2. Laminarinase (extracellular) (LMNe)
   14 H2O + Laminarin (n=30 repeat units, beta -1,3 glc) => 15 Laminaribiose  (extracellular space)
   Genes: WP_083857778.1

Inositol phosphate metabolism
1. Myo Inositol 1 phosphate synthase (MI1PS), EC 5.5.1.4
   D-Glucose 6-phosphate => 1D-myo-Inositol 1-phosphate  (cytosol)
   Genes: WP_014433856.1

Inositol Metabolism
1. Methylmalonate-semialdehyde dehydrogenase (malonic semialdehyde) (MMSAD3), EC 1.2.1.27
   Coenzyme A + Malonate semialdehyde + Nicotinamide adenine dinucleotide => Acetyl-CoA + CO2 + Nicotinamide adenine dinucleotide - reduced  (cytosol)
   Genes: WP_014433892.1

Mannitol Metabolism
1. Mannitol dehydrogenase (fructose) (MNLDH2), EC 1.1.1.67
   Nicotinamide adenine dinucleotide + D-Mannitol => D-Fructose + H+ + Nicotinamide adenine dinucleotide - reduced  (cytosol)
   Genes: WP_014432640.1
2. Mannitol dehydrogenase (MNLDHr), EC 1.1.1.255
   Nicotinamide adenine dinucleotide + D-Mannitol <=> H+ + D-Mannose + Nicotinamide adenine dinucleotide - reduced  (cytosol)
   Genes: WP_014432640.1

Nicotinate and nicotinamide metabolism
1. NAPRTase (NAPRT), EC 2.4.2.11
   H+ + Nicotinate + 5-Phospho-alpha-D-ribose 1-diphosphate => Nicotinate D-ribonucleotide + Diphosphate  (cytosol)
   Genes: WP_014434371.1

Other
1. Ammomnium proton dissociation (NH3c)
   H+ + Ammonia <=> Ammonium  (cytosol)
   Genes: none (spontaneous)

Biomass and maintenance functions
1. Nucleoside-triphosphatase (ATP) (NTP1), EC 3.6.4.9
   ATP + H2O => ADP + H+ + Phosphate  (cytosol)
   Genes: WP_014432018.1 or WP_014434855.1 or WP_083857759.1
2. ATP maintenance requirement (ATPM), EC 3.6.1.15, 3.6.1.3, 3.6.1.5
   ATP + H2O => ADP + H+ + Phosphate  (cytosol)
   Genes: none (spontaneous)

Photorespiration/Glyoxylate Degredation
1. Oxalate decarboxylase (OXADC), EC 4.1.1.2
   H+ + Oxalate => CO2 + Formate  (cytosol)

Aromatic Acid Breakdown
1. Phenylacetic acid transport via outer membrane porin (PACt1)
   Phenylacetic acid [extracellular space] <=> Phenylacetic acid [periplasm]
   Genes: WP_014434423.1

Gluconeogenesis
1. Pyruvate dehydrogenase (lipoamide) (PDHa), EC 1.2.4.1
   H+ + Pyruvate + Lipoamide => CO2 + S-Acetyldihydrolipoamide  (cytosol)
   Genes: WP_014432874.1 or WP_014435180.1
2. Pyruvate dehydrogenase (dihydrolipoamide) reversible (PDHbr), EC 2.3.1.12
   Coenzyme A + S-Acetyldihydrolipoamide <=> Acetyl-CoA + Dihydrolipoamide  (cytosol)
   Genes: WP_014433196.1

Respiration
1. Polyphosphate kinase (PPK2r)
   ATP + Diphosphate => ADP + Inorganic triphosphate  (cytosol)
   Genes: WP_014433181.1 or WP_083857682.1
2. Polyphosphate kinase (PPKr)
   ATP + Phosphate => ADP + Diphosphate  (cytosol)
   Genes: WP_014433181.1

Vitamin B6 metabolism
1. Pyridoxine oxidase (PYDXNO), EC 1.4.3.5
   O2 + Pyridoxine => Hydrogen peroxide + Pyridoxal  (cytosol)
   Genes: WP_083857376.1

Raffinose Metabolism
1. Raffinose hydrolyzing enzyme (RAFH), EC 3.2.1.26
   H2O + Raffinose => D-Fructose + Melibiose  (cytosol)
   Genes: WP_014432626.1

Alternate Carbon source
1. Raffinose hydrolase (RAFHpp), EC 3.2.1.26
   H2O + Raffinose => D-Fructose + Melibiose  (periplasm)
   Genes: WP_014432626.1

PEP-dependent transporter
1. D-sorbitol transport via PEP:Pyr PTS (SBTpts)
   Phosphoenolpyruvate [cytosol] + D-Sorbitol [extracellular space] => Pyruvate [cytosol] + D-Sorbitol 6-phosphate [cytosol]

Secondary transporters
1. D sorbitol transport in via proton symport (SBTt2)
   H+ [extracellular space] + D-Sorbitol [extracellular space] => H+ [cytosol] + D-Sorbitol [cytosol]

Glycogen and sucrose metabolism
1. Sucrose phosphate synthase (SPS), EC 2.4.1.14
   D-Fructose 6-phosphate + UDPglucose => H+ + Sucrose 6-phosphate + UDP  (cytosol)
   Genes: WP_014434259.1

Sulfur Cysteine and methionine metabolism
1. Ferredoxin-sulfite reductase (SULR_syn), EC 1.8.7.1
   8 H+ + Sulfite + 6 Reduced ferredoxin => 3 H2O + Hydrogen sulfide + 6 Oxidized ferredoxin  (cytosol)
   Genes: WP_014433157.1

Lipopolysaccharide biosynthesis
1. DTDP-4-dehydrorhamnose reductase (TDPDRRr), EC 1.1.1.133
   DTDP-L-rhamnose + Nicotinamide adenine dinucleotide phosphate <=> DTDP-4-dehydro-6-deoxy-L-mannose + H+ + Nicotinamide adenine dinucleotide phosphate - reduced  (cytosol)
   Genes: WP_014432589.1

Cofactor and Prosthetic Group Metabolism
1. Hydrogen peroxide reductase (thioredoxin) (THIORDXi), EC 1.11.1.16
   Hydrogen peroxide + Reduced thioredoxin => 2 H2O + Oxidized thioredoxin  (cytosol)
   Genes: (WP_014431657.1 and WP_014431810.1) or (WP_014431810.1 and WP_014433997.1) or (WP_014431810.1 and WP_014435196.1)

Glycine, serine, alanine, and threonine metabolism
1. L-allo-Threonine Aldolase (THRA2i), EC 4.1.2.5
   L-Allo-threonine => Acetaldehyde + Glycine  (cytosol)
   Genes: WP_014434736.1
2. Threonine aldolase (THRAi), EC 4.1.2.5
   L-Threonine => Acetaldehyde + Glycine  (cytosol)
   Genes: WP_014434736.1

Tryptophan metabolism
1. Tryptophan transaminase (TRPTA), EC 2.6.1.27
   2-Oxoglutarate + L-Tryptophan <=> L-Glutamate + Indolepyruvate  (cytosol)
   Genes: WP_014431821.1 or WP_014432209.1 or WP_014432261.1 or WP_014432396.1

Aminosugar metabolism
1. UDP-N-acetyl-D-glucosamine 2-epimerase (Hydrolysis) (UAG2EMA), EC 5.1.3.7
   H2O + UDP-N-acetyl-D-glucosamine => N-Acetyl-D-mannosamine + H+ + UDP  (cytosol)
   Genes: WP_014434884.1

UREA CYCLE
1. Urease (UREA), EC 3.5.1.5
   2 H+ + H2O + Urea => CO2 + 2 Ammonium  (cytosol)
   Genes: WP_014431597.1 and WP_014431598.1 and WP_044276091.1